23S rRNA modification in Thermobacillus composti KWC4

Genome GCF_000227705.2 (Bacilli); 7 of 12 orthologous groups present.

- RlmH, 23S rRNA pseudoU1915 N3-methylase RlmH (COG1576; EC 2.1.1.177): THECO_RS00630 (WP_015253145.1, 159 aa)
- RlmK, 23S rRNA G2069 N7-methylase RlmK or C1962 C5-methylase RlmI (COG1092; EC 2.1.1.264): THECO_RS08690 (WP_041854332.1, 289 aa), THECO_RS11650 (WP_015255244.1, 477 aa)
- RlmM, 23S rRNA C2498 (ribose-2'-O)-methylase RlmM (COG2933; EC 2.1.1.186): THECO_RS08465 (WP_015254616.1, 340 aa)
- RlmN, 23S rRNA A2503 and tRNA A37 adenine C2-methylase RlmN (COG0820; EC 2.1.1.192): THECO_RS10635 (WP_015255047.1, 347 aa)
- RlhA, 23S rRNA C2501 and tRNA U34 5'-hydroxylation protein RlhA/YrrN/YrrO (COG0826): THECO_RS01015 (WP_041854047.1, 839 aa), THECO_RS12095 (WP_015255330.1, 418 aa), THECO_RS12100 (WP_015255331.1, 330 aa)
- RluA, 23S rRNA- or tRNA-specific pseudouridine synthase RluA (COG0564; EC 5.4.99.28;EC 5.4.99.29): THECO_RS05410 (WP_198285776.1, 322 aa), THECO_RS08695 (WP_015254661.1, 250 aa), THECO_RS11190 (WP_015255150.1, 317 aa), THECO_RS12475 (WP_015255409.1, 326 aa)
- MrnC, 23S rRNA maturation mini-RNase III (COG1939; EC 3.1.26.-): THECO_RS01210 (WP_015253262.1, 143 aa)
Not found in this genome: RlmE (COG0293), RlmF (COG3129), RlmJ (COG2961), RlmL (COG0116), YhaM (COG3481)
